Gut microbiome atlas model msp_0828: genome-scale metabolic model of Massiliomicrobiota sp. An80 & An105 & An134 & An142 (metagenomic species pangenome msp_0828)
An automatically built model of a metagenomic species pangenome from the Human Gut Microbiome Atlas. It has no gene rules.

The model has 1319 reactions, 1347 metabolites and 0 genes. Metabolites by compartment: cytosol 1207, boundary 139, extracellularC 1.
The model file names no subsystems; reactions are grouped by the subsystem or pathway that their identifiers have in BiGG, VMH, KEGG or MetaCyc, so a group may be only a fragment of its pathway.

Subsystems (reactions, genes):
- Reactions with no subsystem: 395, 0
- Transport: 150, 0
- Exchange and demand reactions: 130, 0
- Purine metabolism: 49, 0
- Pyrimidine metabolism: 40, 0
- Fatty acid biosynthesis: 28, 0
- Cysteine and methionine metabolism: 21, 0
- Glycolysis / Gluconeogenesis: 20, 0
- Arginine and proline metabolism: 19, 0
- Metabolism of xenobiotics by cytochrome P450: 19, 0
- Aminoacyl-tRNA biosynthesis: 18, 0
- Terpenoid backbone biosynthesis: 16, 0
- Glycine, serine and threonine metabolism: 14, 0
- Galactose metabolism: 14, 0
- Amino sugar and nucleotide sugar metabolism: 14, 0
- One carbon pool by folate: 14, 0
- Pentose phosphate pathway: 14, 0
- Starch and sucrose metabolism: 13, 0
- Nicotinate and nicotinamide metabolism: 13, 0
- Lysine biosynthesis: 13, 0
- Pantothenate and CoA biosynthesis: 12, 0
- Alanine, aspartate and glutamate metabolism: 12, 0
- Valine, leucine and isoleucine biosynthesis: 12, 0
- Glycerophospholipid metabolism: 11, 0
- Phenylalanine, tyrosine and tryptophan biosynthesis: 10, 0
- Drug metabolism - other enzymes: 10, 0
- Thiamine metabolism: 9, 0
- Histidine metabolism: 9, 0
- Butanoate metabolism: 9, 0
- Primary bile acid biosynthesis: 9, 0
- Peptidoglycan biosynthesis: 9, 0
- Vitamin B6 metabolism: 8, 0
- Pyruvate metabolism: 8, 0
- Glyoxylate and dicarboxylate metabolism: 8, 0
- Glycerolipid metabolism: 8, 0
- Porphyrin and chlorophyll metabolism: 7, 0
- Citrate cycle (TCA cycle): 6, 0
- Propanoate metabolism: 6, 0
- Glutathione metabolism: 5, 0
- Ubiquinone and other terpenoid-quinone biosynthesis: 5, 0
- Valine, leucine and isoleucine degradation: 5, 0
- Chloroalkane and chloroalkene degradation: 5, 0
- Riboflavin metabolism: 4, 0
- Phenylalanine metabolism: 4, 0
- Pentose and glucuronate interconversions: 4, 0
- Lysine degradation: 4, 0
- Benzoate degradation: 4, 0
- Nitrogen metabolism: 4, 0
- Steroid hormone biosynthesis: 4, 0
- Taurine and hypotaurine metabolism: 3, 0
- D-Glutamine and D-glutamate metabolism: 3, 0
- Streptomycin biosynthesis: 3, 0
- D-Alanine metabolism: 3, 0
- Fructose and mannose metabolism: 3, 0
- Tryptophan metabolism: 3, 0
- Selenocompound metabolism: 3, 0
- Nitrotoluene degradation: 3, 0
- Synthesis and degradation of ketone bodies: 2, 0
- Sulfur metabolism: 2, 0
- Folate biosynthesis: 2, 0
- Biotin metabolism: 2, 0
- Inositol phosphate metabolism: 2, 0
- Aminobenzoate degradation: 2, 0
- Cyanoamino acid metabolism: 2, 0
- Phosphonate and phosphinate metabolism: 2, 0
- Tyrosine metabolism: 2, 0
- Ascorbate and aldarate metabolism: 2, 0
- Sphingolipid metabolism: 2, 0
- Phenylpropanoid biosynthesis: 2, 0
- Butirosin and neomycin biosynthesis: 2, 0
- Naphthalene degradation: 2, 0
- Arachidonic acid metabolism: 2, 0
- (aminomethyl)phosphonate degradation: 1, 0
- glucose and glucose-1-phosphate degradation: 1, 0
- S-methyl-5-thio-alpha-D-ribose 1-phosphate degradation II: 1, 0
- Methane metabolism: 1, 0
- sorbitol biosynthesis II: 1, 0
- beta-Alanine metabolism: 1, 0
- Carbon fixation in photosynthetic organisms: 1, 0
- sedoheptulose bisphosphate bypass: 1, 0
- L-lysine biosynthesis I: 1, 0
- methylglyoxal degradation VI: 1, 0
- L-asparagine degradation III (mammalian): 1, 0
- superpathway of seleno-compound metabolism: 1, 0
- D-Arginine and D-ornithine metabolism: 1, 0
- lactose degradation II: 1, 0
- Chlorocyclohexane and chlorobenzene degradation: 1, 0
- Limonene and pinene degradation: 1, 0
- Isoflavonoid biosynthesis: 1, 0
- Biosynthesis of ansamycins: 1, 0
- Bisphenol degradation: 1, 0
- Fatty Acid Degradation: 1, 0
- N-Glycan biosynthesis: 1, 0
- S-adenosyl-L-methionine cycle I: 1, 0
- Fatty acid elongation: 1, 0
- Ether lipid metabolism: 1, 0
- Penicillin and cephalosporin biosynthesis: 1, 0
- UREA CYCLE: 1, 0
- vancomycin resistance I: 1, 0
- Biosynthesis of unsaturated fatty acids: 1, 0
- enterobacterial common antigen biosynthesis: 1, 0
- superpathway of fatty acid biosynthesis II (plant): 1, 0
- superpathway of branched chain amino acid biosynthesis: 1, 0
- superpathway of phospholipid biosynthesis I (bacteria): 1, 0
- Flavone and flavonol biosynthesis: 1, 0
- Insect hormone biosynthesis: 1, 0
- Drug metabolism - cytochrome P450: 1, 0
- Fluorobenzoate degradation: 1, 0
- ketogluconate metabolism: 1, 0
- Polyketide sugar unit biosynthesis: 1, 0
- ATP biosynthesis: 1, 0
- L-leucine degradation I: 1, 0

Biomass reaction Biomass_Bacteria: 54.613 H2O + 59.98 ATP + 0.001787 NAD + 4.5e-05 NADH + 0.000335 NADPH + 0.000112 NADP + 0.000168 CoA + 0.01128 NH3 + 0.000223 FAD + 0.000223 Pyridoxal phosphate + 0.000223 S-Adenosyl-L-methionine + 0.000279 Acetyl-CoA + 0.2557 L-Glutamate + 0.000223 Heme + 0.003008 Mn2+ + 0.5953 Glycine + 0.003008 Zn2+ + 0.4991 L-Alanine + 0.2091 GTP + 0.3334 L-Lysine + 0.2342 L-Aspartate + 0.000223 GSH + 0.00376 Sulfate + 0.2874 L-Arginine + 0.1298 CTP + 0.2557 L-Glutamine + 0.2097 L-Serine + 0.000223 TPP + 0.003008 Cu2+ + 0.1493 L-Methionine + 0.1401 UTP + 0.004512 Ca2+ + 0.05523 L-Tryptophan + 0.18 L-Phenylalanine + 0.134 L-Tyrosine + 3.1e-05 Malonyl-CoA + 9.8e-05 Succinyl-CoA + 0.08899 L-Cysteine + 0.000223 Tetrahydrofolate + 0.004512 Cl- + 0.4378 L-Leucine + 0.02481 dATP + 0.03327 Putrescine + 0.0921 L-Histidine + 0.000223 5-10-Methylenetetrahydrofolate + 0.2148 L-Proline + 0.2342 L-Asparagine + 0.003008 Co2+ + 0.4119 L-Valine + 0.2465 L-Threonine + 0.000223 10-Formyltetrahydrofolate + 0.000223 Chorismate + 0.000223 Riboflavin + 0.02561 dGTP + 0.007519 Mg + 0.006744 Spermidine + 0.2823 L-Isoleucine + 0.000223 5-Methyltetrahydrofolate + 0.02561 dCTP + 0.02481 TTP + 0.000223 Siroheme + 5.5e-05 Bactoprenyl diphosphate + 0.006767 Fe2+ + 0.006767 fe3 + 0.001345 two linked disacharide tripeptide murein units (uncrosslinked, middle of chain) + 0.000605 two disacharide linked murein units, tripeptide crosslinked tetrapeptide (A2pm->D-ala) (middle of chain) + 0.005381 two linked disacharide tetrapeptide murein units (uncrosslinked, middle of chain) + 0.005448 two disacharide linked murein units, tetrapeptide corsslinked tetrapeptide (A2pm->D-ala) (middle of chain) + 0.000673 three disacharide linked murein units (tetrapeptide crosslinked tetrapeptide (A2pm->D-ala) & tetrapeptide corsslinked tetrapeptide (A2pm->D-ala)) (middle of chain) => 59.81 ADP + 58.8062 Phosphate + 0.7498 PPi + 59.81 H+ + Biomass